A KEGG organism pathway
Organism: Diabrotica virgifera virgifera (western corn rootworm) (Eukaryotes > Animals > Insects > Coleoptera)
Genes are placed on KEGG's reference pathway by orthology. The organism may not use every step.

[Interactions and regulation (reference wiring, genes placed by orthology)]
  Galphaq activates Plc21C/norpA.
  Plc21C/norpA is linked to Pkc53E via Diacylglycerol.
  L-Glutamate is linked to Nmdar1 group (Nmdar1, 114324772 [GRIN3A], 114337088 [GRIN2B], 114339632 [GRIN2B]), GluRIB and Eaat1/114333239 [SLC1A2]/126883270 [SLC1A2] (relation type not given).
  Calcium cation/Sodium cation is linked to Nmdar1 group (relation type not given).
  Sodium cation is linked to GluRIB (relation type not given).
  Galphas activates rut group (rut, Adcy2, Ac3, Adcy8, Ac13E, 114330194 [ADCY5]).
  rut group is linked to Pka-C1/114329850 [PKA]/114331965 [PKA] via 3',5'-Cyclic AMP.
  Gbeta5 group (Gbeta5, Galphai, Galphao, Gbeta13F, Ggamma1, Ggamma30A) inhibits rut group.
  L-Adrenaline/L-Noradrenaline is linked to 126883732 [SLC6A2] (relation type not given).
  L-Adrenaline/L-Noradrenaline is linked to Vmat/126880060 [SLC18A1_2] (relation type not given).
  L-Glutamate is linked to VGlut (relation type not given).
  Histamine is linked to Vmat/126880060 [SLC18A1_2] (relation type not given).
  4-Aminobutanoate is linked to GABA-B-R2/GABA-B-R3/GABA-B-R1, Grd group (Grd, Lcch3, Rdl, 114329716 [GABRA]) and 114332268 [SLC6A1]/126878626 [SLC6A1] (relation type not given).
  GABA-B-R2/GABA-B-R3/GABA-B-R1 activates Gbeta5 group.
  Glycine is linked to 114325570 [SLC6A5_9] group (114325570 [SLC6A5_9], 114325571 [SLC6A5_9], 114325572 [SLC6A5_9], 114330231 [SLC6A5_9], 114337564 [SLC6A5_9]) (relation type not given).
  4-Aminobutanoate is linked to mah/VGAT (relation type not given).
  Acetylcholine is linked to mAChR-B/mAChR-A (relation type not given).
  mAChR-B/mAChR-A activates Galphaq.
  Glycine is linked to mah/VGAT (relation type not given).
  114324817 [ACHE]/114334207 [ACHE] is linked to 114331012 [CHAT] via Choline.
  114331012 [CHAT] is linked to VAChT via Acetylcholine.
  Dopamine is linked to Dop2R and DAT (relation type not given).
  Dop2R activates Gbeta5 group.
  Gbeta5 group inhibits 114330194 [ADCY5].
  Galphas activates 114330194 [ADCY5].
  114330194 [ADCY5] is linked to Pka-C1/114329850 [PKA]/114331965 [PKA] via 3',5'-Cyclic AMP.
  Dopamine is linked to Vmat/126880060 [SLC18A1_2] (relation type not given).
  Serotonin is linked to 5-HT2A/5-HT2B, 5-HT7, 114335767 [HTR1]/126883901 [HTR1] and 126893317 [SLC6A4] (relation type not given).
  114335767 [HTR1]/126883901 [HTR1] activates Gbeta5 group.
  5-HT7 activates Galphas.
  5-HT2A/5-HT2B activates Galphaq.
  TkR99D/126879895 [TACR3] activates Galphaq.
  Serotonin is linked to Vmat/126880060 [SLC18A1_2] (relation type not given).

[Genes]
  Galphaq (114336320): guanine nucleotide-binding protein G(q) subunit alpha isoform X1 [K04634]
  Plc21C (114338442): 1-phosphatidylinositol 4,5-bisphosphate phosphodiesterase classes I and II isoform X1 [K05858; EC 3.1.4.11]
  norpA (114349507): 1-phosphatidylinositol 4,5-bisphosphate phosphodiesterase isoform X1 [K05858; EC 3.1.4.11]
  Pkc53E (114331071): protein kinase C, brain isozyme [K02677; EC 2.7.11.13]
  Galphas (126890372): guanine nucleotide-binding protein G(s) subunit alpha isoform X1 [K04632]
  rut (114325217): Ca(2+)/calmodulin-responsive adenylate cyclase isoform X1 [K08041; EC 4.6.1.1]
  Adcy2 (126881922): adenylate cyclase type 2-like isoform X1 [K08042; EC 4.6.1.1]
  Ac3 (114331837): adenylate cyclase type 3 [K08043; EC 4.6.1.1]
  114330194: adenylate cyclase type 6 isoform X1 [K08045; EC 4.6.1.1]
  Adcy8 (126881536): adenylate cyclase type 8 isoform X1 [K08048; EC 4.6.1.1]
  Ac13E (114327121): adenylate cyclase type 9 isoform X1 [K08049; EC 4.6.1.1]
  114329850: cAMP-dependent protein kinase catalytic subunit beta-like isoform X1 [K04345; EC 2.7.11.11]
  114331965: cAMP-dependent protein kinase catalytic subunit 1-like isoform X1 [K04345; EC 2.7.11.11]
  Pka-C1 (114333223): cAMP-dependent protein kinase catalytic subunit 1 [K04345; EC 2.7.11.11]
  Galphai (126878464): guanine nucleotide-binding protein G(i) subunit alpha [K04630]
  Galphao (114326943): guanine nucleotide-binding protein G(o) subunit alpha isoform X1 [K04534]
  Gbeta13F (126888358): guanine nucleotide-binding protein subunit beta-1 isoform X1 [K04536]
  Gbeta5 (126883271): guanine nucleotide-binding protein subunit beta-5 [K04539]
  Ggamma1 (114338332): guanine nucleotide-binding protein subunit gamma-1 [K04543]
  Ggamma30A (114331808): guanine nucleotide-binding protein subunit gamma-e [K04547]
  Nmdar1 (114331106): glutamate [NMDA] receptor subunit 1 isoform X1 [K05208]
  114337088: glutamate receptor ionotropic, NMDA 2D-like [K05210]
  114339632: glutamate receptor ionotropic, NMDA 2D-like [K05210]
  114324772: LOW QUALITY PROTEIN: glutamate receptor ionotropic, NMDA 3B-like [K05213]
  GluRIB (114336885): glutamate receptor 1 [K05199]
  114333239: excitatory amino acid transporter 2 [K05613]
  126883270: excitatory amino acid transporter-like isoform X1 [K05613]
  Eaat1 (114330164): excitatory amino acid transporter 3 [K05614]
  VGlut (114329304): vesicular glutamate transporter 1 [K12302]
  GABA-B-R2 (114328300): gamma-aminobutyric acid type B receptor subunit 2 [K04615]
  GABA-B-R3 (114329765): gamma-aminobutyric acid type B receptor subunit 2 [K04615]
  GABA-B-R1 (114330394): gamma-aminobutyric acid type B receptor subunit 1 [K04615]
  114329716: gamma-aminobutyric acid receptor alpha-like [K05175]
  Grd (114329928): gamma-aminobutyric acid receptor alpha-like [K05175]
  Lcch3 (114329718): gamma-aminobutyric acid receptor subunit beta-like [K05181]
  Rdl (114334919): gamma-aminobutyric acid receptor subunit beta isoform X1 [K05181]
  114332268: sodium- and chloride-dependent GABA transporter 1-like isoform X1 [K05034]
  126878626: sodium- and chloride-dependent GABA transporter 1 [K05034]
  mah (114324357): uncharacterized protein LOC114324357 [K15015]
  VGAT (126879892): vesicular inhibitory amino acid transporter [K15015]
  114325570: sodium-dependent nutrient amino acid transporter 1 [K05038]
  114325571: sodium-dependent nutrient amino acid transporter 1 isoform X1 [K05038]
  114325572: sodium-dependent nutrient amino acid transporter 1-like isoform X1 [K05038]
  114330231: sodium-dependent neutral amino acid transporter SLC6A17-like [K05038]
  114337564: sodium- and chloride-dependent glycine transporter 1 isoform X1 [K05038]
  mAChR-B (114326165): LOW QUALITY PROTEIN: muscarinic acetylcholine receptor M2 [K04131]
  mAChR-A (114330538): muscarinic acetylcholine receptor DM1 [K04131]
  114324817: acetylcholinesterase-like [K01049; EC 3.1.1.7]
  114334207: acetylcholinesterase-like [K01049; EC 3.1.1.7]
  114331009: high-affinity choline transporter 1 [K14387]
  114331012: choline O-acetyltransferase [K00623; EC 2.3.1.6]
  VAChT (126878429): vesicular acetylcholine transporter [K14636]
  Dop2R (126885333): dopamine D2-like receptor [K04145]
  DAT (114329331): sodium-dependent dopamine transporter [K05036]
  Vmat (126879248): synaptic vesicular amine transporter [K08155]
  126880060: chromaffin granule amine transporter-like [K08155]
  5-HT2A (114329832): 5-hydroxytryptamine receptor 2A isoform X1 [K04157]
  5-HT2B (114333495): 5-hydroxytryptamine receptor 2A [K04157]
  5-HT7 (114326786): 5-hydroxytryptamine receptor 1-like [K04163]
  114335767: 5-hydroxytryptamine receptor-like [K04153]
  126883901: 5-hydroxytryptamine receptor-like [K04153]
  126893317: sodium-dependent serotonin transporter [K05037]
  126883732: sodium-dependent dopamine transporter-like [K05035]
  126879895: tachykinin-like peptides receptor 86C [K04224]
  TkR99D (126890709): tachykinin-like peptides receptor 99D isoform X1 [K04224]

Name of this pathway: Neuroactive ligand signaling - Diabrotica virgifera virgifera (western corn rootworm)
KEGG pathway dvv04082
Class: Environmental Information Processing > Signaling molecules and interaction
